Organism: Solanum tuberosum
Source: MapMan bin assignment (Mercator4 v7, UniTato)

*(KIN8a) (1):
Soltu.DM.03G028400

*(KIN8b) (1):
Soltu.DM.02G027030

MapMan bin: Cytoskeleton organisation > microtubular network > Kinesin microtubule-based motor protein activities > Kinesin-8-type motor protein activities
Identifier: 20.1.3.7
Parent bin: Cytoskeleton organisation > microtubular network > Kinesin microtubule-based motor protein activities
Child terms with annotated genes: Cytoskeleton organisation > microtubular network > Kinesin microtubule-based motor protein activities > Kinesin-8-type motor protein activities > Kinesin-8-type motor protein *(KIN8a) (1); Cytoskeleton organisation > microtubular network > Kinesin microtubule-based motor protein activities > Kinesin-8-type motor protein activities > Kinesin-8-type motor protein *(KIN8b) (1)
